Gut microbiome atlas model msp_1359: Biotin metabolism
Organism: unclassified Clostridiales 2 (metagenomic species pangenome msp_1359)
3 reactions.
The model file names no subsystems; reactions are grouped by the subsystem or pathway that their identifiers have in BiGG, VMH, KEGG or MetaCyc, so a group may be only a fragment of its pathway.

1. Biotin:CoA ligase (AMP-forming) (rxn00792), EC 6.2.1.11, 6.3.4.9, 6.3.4.10, 6.3.4.11, 6.3.4.15
   PPi + Biotinyl-5-AMP -> ATP + H+ + BIOT  (cytosol)

2. 7,8-Diaminononanoate:carbon-dioxide cyclo-ligase (rxn02277), EC 6.3.3.3
   ATP + CO2 + 7-8-Diaminononanoate -> ADP + Phosphate + 3 H+ + Dethiobiotin  (cytosol)

3. Biotinyl-5'-AMP:apo-[carboxylase] ligase (AMP-forming) (rxn06864), EC 6.3.4.9, 6.3.4.10, 6.3.4.11, 6.3.4.15
   Biotinyl-5-AMP + Apo-[carboxylase] -> AMP + Holo-[carboxylase]  (cytosol)